Organism: Lupinus albus
Source: MapMan bin assignment (PLAZA 5.0)

Genes assigned to this bin (1):
- Lalb_Chr02g0150381

MapMan bin: DNA damage response > nonhomologous end-joining (NHEJ) repair > LIG4-XRCC4 ligase complex > component XRCC4
Identifier: 14.4.3.2
Parent bin: DNA damage response > nonhomologous end-joining (NHEJ) repair > LIG4-XRCC4 ligase complex
